Glycogen biosynthesis in Allostigmatella aurantiaca DW4/3-1

Class: Glycan biosynthesis. Proteins placed by automatic annotation (unreviewed entries).

Member: glucose-1-phosphate adenylyltransferase (EC 2.7.7.27). Genes: glgC (STAUR_4939, E3FFG0), glgC (STAUR_2298, Q09CU3)
  alpha-D-glucose 1-phosphate + ATP + H(+) = ADP-alpha-D-glucose + diphosphate [RHEA:12120]
Member: starch synthase (EC 2.4.1.21). Genes: glgA (STAUR_1931, E3FV97)
  [(1->4)-alpha-D-glucosyl](n) + ADP-alpha-D-glucose = [(1->4)-alpha-D-glucosyl](n+1) + ADP + H(+) [RHEA:18189]
Other members. Genes: glgB (STAUR_4168, E3FPE0)
